# Starch and sucrose metabolism - Glaesserella parasuis SH0165
KEGG pathway hap00500
Organism: Glaesserella parasuis SH0165 (Prokaryotes > Bacteria > other Gammaproteobacteria > Glaesserella)
The steps and any description are KEGG's general ones. This genome's genes are matched to them by orthology.
Class: Metabolism > Carbohydrate metabolism

## Glycogen biosynthesis, glucose-1P => glycogen/starch (module M00854, complete in this genome)
1. D-Glucose 1-phosphate => UDP-glucose. UTP + D-Glucose 1-phosphate <=> Diphosphate + UDP-glucose (R00289, EC 2.7.7.9). Catalysed by UTP--glucose-1-phosphate uridylyltransferase: galU (HAPS_0463).
2. UDP-glucose => Amylose. Reaction R00292. No gene is listed for this step.
3. From the substrate of step 1: D-Glucose 1-phosphate => ADP-glucose. ATP + D-Glucose 1-phosphate <=> Diphosphate + ADP-glucose (R00948, EC 2.7.7.27). Catalysed by glucose-1-phosphate adenylyltransferase: glgC (HAPS_0292).
4. ADP-glucose => Amylose. ADP-glucose + Amylose <=> ADP + Amylose (R02421, EC 2.4.1.21). Catalysed by starch synthase: glgA (HAPS_0293).
5. Amylose <=> Starch (R02110, EC 2.4.1.18). Catalysed by 1,4-alpha-glucan branching enzyme: glgB (HAPS_0290).

## Further reactions
  Starch => D-Glucose 1-phosphate. Starch + Orthophosphate <=> Amylose + D-Glucose 1-phosphate (R02111, EC 2.4.1.1). Catalysed by glycogen phosphorylase: glgP (HAPS_0097), glgP (HAPS_0651); 4-alpha-glucanotransferase: malQ (HAPS_0233); glycogen debranching enzyme: glgX (HAPS_0291).
  D-Glucose 6-phosphate <=> D-Fructose 6-phosphate (R00771, EC 5.3.1.9). Catalysed by glucose-6-phosphate isomerase: pgi (HAPS_1175).
  alpha,alpha-Trehalose => alpha,alpha'-Trehalose 6-phosphate. alpha,alpha-Trehalose + Protein N(pi)-phospho-L-histidine <=> alpha,alpha'-Trehalose 6-phosphate + Protein histidine (R02780, EC 2.7.1.201). Catalysed by sugar PTS system EIIA component: crr (HAPS_0958).
  Cellobiose => 6-Phospho-beta-D-glucosyl-(1,4)-D-glucose. Protein N(pi)-phospho-L-histidine + Cellobiose <=> Protein histidine + 6-Phospho-beta-D-glucosyl-(1,4)-D-glucose (R11172, EC 2.7.1.205). Catalysed by cellobiose PTS system EIIC component: celB (HAPS_1535).
  Maltose => Maltose 6'-phosphate. Protein N(pi)-phospho-L-histidine + Maltose <=> Protein histidine + Maltose 6'-phosphate (R04111, EC 2.7.1.208). Catalysed by sugar PTS system EIIA component: crr.
  Maltose => D-Glucose + Amylose. Amylose + n D-Glucose <=> n Maltose (R05196, EC 2.4.1.25). Catalysed by 4-alpha-glucanotransferase: malQ.
  Sucrose => D-Glucose + D-Fructose. Sucrose + H2O <=> D-Fructose + D-Glucose (R00801, EC 3.2.1.26). Catalysed by beta-fructofuranosidase: scrB (HAPS_1105).
  D-Fructose => D-Fructose 6-phosphate. ATP + D-Fructose <=> ADP + D-Fructose 6-phosphate (R00760, EC 2.7.1.4). Catalysed by fructokinase: rbsK2 (HAPS_1688).
  Sucrose => Sucrose 6-phosphate. Sucrose + Protein N(pi)-phospho-L-histidine <=> Sucrose 6-phosphate + Protein histidine (R00811, EC 2.7.1.211). Catalysed by sucrose PTS system EIIBCA or EIIBC component: ptsB (HAPS_1008).
  Sucrose 6-phosphate => D-Fructose + D-Glucose 6-phosphate. Sucrose 6-phosphate + H2O <=> D-Fructose + D-Glucose 6-phosphate (R03921, EC 3.2.1.26). Catalysed by beta-fructofuranosidase: scrB.

## Compounds on the reference map, across all species
UDP-glucose; D-Glucose; D-Fructose 6-phosphate; Sucrose; D-Glucose 6-phosphate; D-Fructose; D-Glucose 1-phosphate; Cellobiose; Maltose; Isomaltose; Starch; Dextran; GDP-glucose; ADP-glucose; CDP-glucose; beta-D-Glucose 1-phosphate; alpha,alpha'-Trehalose 6-phosphate; Amylose; Dextrin; Cellulose; beta-D-Glucoside; 1,3-beta-D-Glucan; Cyclomaltodextrin; alpha,alpha-Trehalose; alpha-D-Glucose 1,6-bisphosphate; Levanbiose; Cellodextrin; Maltodextrin; Sucrose 6'-phosphate; Maltose 6'-phosphate; (2,1-beta-D-Fructosyl)n; 6-Phospho-beta-D-glucosyl-(1,4)-D-glucose; 3-Ketosucrose; Levan; 1-alpha-D-[(1->4)-alpha-D-Glucosyl](n-1)-alpha-D-glucopyranoside; Sucrose 6-phosphate; alpha-Maltose 1-phosphate

## Modules complete in this genome
  Glycogen biosynthesis, glucose-1P => glycogen/starch (M00854)

## Related pathways
  Glycolysis / Gluconeogenesis; Amino sugar and nucleotide sugar metabolism
